# Glyoxylate and dicarboxylate metabolism - Devosia rhizosphaerae
KEGG pathway dri00630
Organism: Devosia rhizosphaerae (Prokaryotes > Bacteria > Alphaproteobacteria > Devosia)
Derived from the reference map by orthology, which does not show that the pathway is active here.
Only part of this genome's gene assignments is listed here.
Class: Metabolism > Carbohydrate metabolism

Glyoxylate cycle (module M00012, partly present):
1. Acetyl-CoA + Oxaloacetate <=> Citrate. Citrate + CoA <=> Acetyl-CoA + H2O + Oxaloacetate (R00351, EC 2.3.3.1, 2.3.3.5). Catalysed by citrate synthase: gltA (QOV41_10845); 2-methylcitrate synthase: prpC (QOV41_19415).
2. Citrate <=> cis-Aconitate. Citrate <=> cis-Aconitate + H2O (R01325, EC 4.2.1.3). Catalysed by aconitate hydratase A / 2-methylisocitrate dehydratase: acnA (QOV41_01245).
3. cis-Aconitate <=> Isocitrate. Isocitrate <=> cis-Aconitate + H2O (R01900, EC 4.2.1.3). Catalysed by aconitate hydratase A / 2-methylisocitrate dehydratase: acnA.
4. Isocitrate => Glyoxylate. Reaction R00479.
5. Acetyl-CoA + Glyoxylate => (S)-Malate. Reaction R00472 or R00473 then R10612.
6. (S)-Malate <=> Oxaloacetate. (S)-Malate + NAD+ <=> Oxaloacetate + NADH + H+ (R00342, EC 1.1.1.37). Catalysed by malate dehydrogenase: mdh (QOV41_05205).

Further reactions:
- Hydrogen peroxide => Oxygen. 2 Hydrogen peroxide <=> Oxygen + 2 H2O (R00009, EC 1.11.1.6). Catalysed by catalase: QOV41_06995.
- Glycine => L-Serine. 5,10-Methylenetetrahydrofolate + Glycine + H2O <=> Tetrahydrofolate + L-Serine (R00945, EC 2.1.2.1). Catalysed by glycine hydroxymethyltransferase: glyA (QOV41_13860).
- Glycine => Ammonia. Glycine + Tetrahydrofolate + NAD+ <=> 5,10-Methylenetetrahydrofolate + Ammonia + CO2 + NADH + H+ (R01221, EC 1.4.1.27). Catalysed by glycine cleavage system P protein (glycine dehydrogenase) subunit 1: gcvPA (QOV41_16455); dihydrolipoyl dehydrogenase: lpdA (QOV41_05240), lpdA (QOV41_11130); glycine cleavage system T protein (aminomethyltransferase): gcvT (QOV41_16445); glycine cleavage system H protein: gcvH (QOV41_16450).
- L-Glutamate => L-Glutamine. ATP + L-Glutamate + Ammonia <=> ADP + Orthophosphate + L-Glutamine (R00253, EC 6.3.1.2). Catalysed by glutamine synthetase: glnA (QOV41_10725).
- Hydroxypyruvate <=> 2-Hydroxy-3-oxopropanoate (R01394, EC 5.3.1.22). Catalysed by hydroxypyruvate isomerase: QOV41_00935.
- Acetate => Acetyl-CoA. ATP + Acetate + CoA <=> AMP + Diphosphate + Acetyl-CoA (R00235, EC 6.2.1.1). Catalysed by acetyl-CoA synthetase: acs (QOV41_07705).
- 4-Hydroxy-2-oxoglutarate <=> Pyruvate + Glyoxylate (R00470, EC 4.1.3.42). Catalysed by 2-dehydro-3-deoxyphosphogluconate aldolase / (4S)-4-hydroxy-2-oxoglutarate aldolase: eda (QOV41_02860).
- N-Formylderivatives => Formate. 10-Formyltetrahydrofolate + H2O <=> Formate + Tetrahydrofolate (R00944, EC 3.5.1.10). Catalysed by formyltetrahydrofolate deformylase: purU (QOV41_01890).
